MapMan bin: RNA processing > RNA homeostasis > non-canonical RNA decapping and decay > decapping nuclease (DXO1)
Species: Cucumis sativus
Database: MapMan bin assignment (MapMan store resource 536)
Identifier: 16.4.4.1
Parent bin: RNA processing > RNA homeostasis > non-canonical RNA decapping and decay

Genes assigned to this bin (1):
- csav3_3g049760
